EMBL GEMs Allochromatium warmingii DSM 173: Exchange and demand reactions
Organism: Allochromatium warmingii DSM 173
89 reactions.

Boundary reactions, extracellular space, both ways: H2O; H+; L-Leucine; L-Alanine; Chloride; Dextrin; Starch; Acetaldehyde; Acetate; Phosphate; Ammonium; D-Alanyl-D-alanine; D-Alanine; Glycine; L-Arginine; Cys-Gly; Fe3+; L-Lysine; L-Aspartate; Potassium; Methanol; Butyrate (n-C4:0); Benzoate; Calcium; 1,5-Diaminopentane; Citrate; Magnesium; Mn2+; Co2+; Zinc; Formate; Cold adapted KDO(2)-lipid (A); CO2; Cu2+; O2; L-Glutamate; D-Serine; Phosphoethanolamine KDO(2)-lipid (A); Ethanol; H2; Fe2+; Enterochelin; Fe-enterobactin; D-Fructose; Sn-Glycero-3-phosphoethanolamine; Reduced glutathione; D-Glucuronate; Glycerol; 4-Amino-4-deoxy-L-arabinose modified core oligosaccharide lipid A (G. metallireducens, variant 1); Oxidized glutathione; Hydrogen peroxide; Guanine; Hydrogen sulfide; Protoheme; Hypoxanthine; L-Isoleucine; Indole; KDO(2)-lipid IV(A); KDO(2)-lipid (A); Molybdate; NMN; Nitrite; N Ribosylnicotinamide C11H15N2O5; Nitrate; Undecaprenyl diphosphate galactose-rhamnose-mannose-abequose-acetyl; Phenylacetic acid; Propionate (n-C3:0); Phenylpropanoate; L-Prolinylglycine; Pyridoxine; Pyruvate; Sulfate; L-Valine; Spermidine; Sulfur; D-tartrate; Trimethylamine; Trimethylamine N-oxide; Toluene; Trehalose; Thiosulfate; Xanthosine.
Boundary reactions, cytosol, leaves the system: 2-Octaprenyl-6-hydroxyphenol; P-Cresol; 4-Hydroxy-benzyl alcohol; 5'-deoxyribose; Bis-molybdopterin guanine dinucleotide; Lipoate (protein bound); Siroheme.